A KEGG organism pathway
Organism: Komagataeibacter oboediens (Prokaryotes > Bacteria > Alphaproteobacteria > Komagataeibacter)
Genes are placed on KEGG's reference pathway by orthology. The organism may not use every step.

Reaction sequence 1 (genes listed for only part of it):
1) CO2 + D-Ribulose 1,5-bisphosphate => 3-Phospho-D-glycerate. Reaction R00024. No gene is listed for this step.
2) 3-Phospho-D-glycerate => 3-Phospho-D-glyceroyl phosphate. ATP + 3-Phospho-D-glycerate <=> ADP + 3-Phospho-D-glyceroyl phosphate (R01512, EC 2.7.2.3). Catalysed by phosphoglycerate kinase: LV478_07955.
3) 3-Phospho-D-glyceroyl phosphate => D-Glyceraldehyde 3-phosphate. D-Glyceraldehyde 3-phosphate + Orthophosphate + NAD+ <=> 3-Phospho-D-glyceroyl phosphate + NADH + H+ (R01061, EC 1.2.1.12). Catalysed by glyceraldehyde 3-phosphate dehydrogenase (phosphorylating): gap (LV478_07960).
4) D-Glyceraldehyde 3-phosphate <=> Glycerone phosphate (R01015, EC 5.3.1.1). Catalysed by triosephosphate isomerase (TIM): tpiA (LV478_15085).
5) D-Glyceraldehyde 3-phosphate + Glycerone phosphate => D-Fructose 1,6-bisphosphate. D-Fructose 1,6-bisphosphate <=> Glycerone phosphate + D-Glyceraldehyde 3-phosphate (R01068, EC 4.1.2.13). Catalysed by fructose-bisphosphate aldolase, class I: LV478_13450; fructose-bisphosphate aldolase, class II: fbaA (LV478_12160).
6) D-Fructose 1,6-bisphosphate => D-Fructose 6-phosphate. D-Fructose 1,6-bisphosphate + H2O <=> D-Fructose 6-phosphate + Orthophosphate (R00762, EC 3.1.3.11). Catalysed by fructose-1,6-bisphosphatase II / sedoheptulose-1,7-bisphosphatase: glpX (LV478_12155).
7) D-Fructose 6-phosphate + D-Glyceraldehyde 3-phosphate <=> D-Erythrose 4-phosphate + D-Xylulose 5-phosphate (R01067, EC 2.2.1.1). Catalysed by transketolase: tkt (LV478_02595), tkt (LV478_06800), LV478_07965.
8) D-Erythrose 4-phosphate + Glycerone phosphate => Sedoheptulose 1,7-bisphosphate. Sedoheptulose 1,7-bisphosphate <=> Glycerone phosphate + D-Erythrose 4-phosphate (R01829, EC 4.1.2.13). Catalysed by fructose-bisphosphate aldolase, class I: LV478_13450; fructose-bisphosphate aldolase, class II: fbaA.
9) From the product of step 7: D-Erythrose 4-phosphate + D-Fructose 6-phosphate => Sedoheptulose 7-phosphate + D-Glyceraldehyde 3-phosphate. Sedoheptulose 7-phosphate + D-Glyceraldehyde 3-phosphate <=> D-Erythrose 4-phosphate + D-Fructose 6-phosphate (R08575, EC 2.2.1.2). Catalysed by transaldolase / glucose-6-phosphate isomerase: LV478_02590, LV478_06805.
10) From the product of step 8: Sedoheptulose 1,7-bisphosphate => Sedoheptulose 7-phosphate. Sedoheptulose 1,7-bisphosphate + H2O <=> Sedoheptulose 7-phosphate + Orthophosphate (R01845, EC 3.1.3.11, 3.1.3.37). Catalysed by fructose-1,6-bisphosphatase II / sedoheptulose-1,7-bisphosphatase: glpX.
11) Sedoheptulose 7-phosphate + D-Glyceraldehyde 3-phosphate <=> D-Ribose 5-phosphate + D-Xylulose 5-phosphate (R01641, EC 2.2.1.1). Catalysed by transketolase: tkt, LV478_07965.
12) D-Ribose 5-phosphate <=> D-Ribulose 5-phosphate (R01056, EC 5.3.1.6). Catalysed by ribose 5-phosphate isomerase A: rpiA (LV478_02565), rpiA (LV478_06835).
13) From the product of step 11: D-Xylulose 5-phosphate => D-Ribulose 5-phosphate. D-Ribulose 5-phosphate <=> D-Xylulose 5-phosphate (R01529, EC 5.1.3.1). Catalysed by ribulose-phosphate 3-epimerase: rpe (LV478_07595).
14) D-Ribulose 5-phosphate => D-Ribulose 1,5-bisphosphate. Reaction R01523. No gene is listed for this step.

Reaction sequence 2 (genes listed for only part of it):
1) Phosphoenolpyruvate => Oxaloacetate. Orthophosphate + Oxaloacetate <=> H2O + Phosphoenolpyruvate + CO2 (R00345, EC 4.1.1.31). Catalysed by phosphoenolpyruvate carboxylase: LV478_17105.
2) Oxaloacetate => (S)-Malate. Reaction R00343. No gene is listed for this step.
3) (S)-Malate <=> Pyruvate + CO2. Reaction R00216. No gene is listed for this step.
4) Pyruvate => Phosphoenolpyruvate. ATP + Pyruvate + Orthophosphate <=> AMP + Phosphoenolpyruvate + Diphosphate (R00206, EC 2.7.9.1). Catalysed by pyruvate, orthophosphate dikinase: ppdK (LV478_18385).

This pathway is Carbon fixation in photosynthetic organisms - Komagataeibacter oboediens.
KEGG pathway koi00710
Class: Metabolism > Energy metabolism
